Histidine biosynthesis in Methylomusa anaerophila MMFC1

Genome GCF_003966895.1 (Negativicutes); 11 of 11 orthologous groups present.

- PrsA, Phosphoribosylpyrophosphate synthetase (COG0462; EC 2.7.6.1): MAMMFC1_RS04700 (WP_126306917.1, 315 aa)
- HisG, ATP phosphoribosyltransferase (COG0040; EC 2.4.2.17): MAMMFC1_RS15025 (WP_126309252.1, 223 aa)
- HisI2, Phosphoribosyl-ATP pyrophosphohydrolase (COG0140; EC 3.6.1.31): MAMMFC1_RS15060 (WP_126309259.1, 218 aa)
- HisI1, Phosphoribosyl-AMP cyclohydrolase (COG0139; EC 3.5.4.19): MAMMFC1_RS15060 (WP_126309259.1, 218 aa)
- HisA, Phosphoribosylformimino-5-aminoimidazole carboxamide ribonucleotide (ProFAR) isomerase (COG0106; EC 5.3.1.16): MAMMFC1_RS15050 (WP_126309257.1, 244 aa)
- HisF, Imidazole glycerol-phosphate, synthase subunit (COG0107; EC 4.3.2.10): MAMMFC1_RS15055 (WP_126309258.1, 252 aa)
- HisH, Imidazole glycerol-phosphate synthase, glutamine amidotransferase subunit (COG0118; EC 4.3.2.10): MAMMFC1_RS15045 (WP_126309256.1, 210 aa)
- HisB2, Imidazole glycerol-phosphate dehydratase (COG0131; EC 4.2.1.19): MAMMFC1_RS15040 (WP_126309255.1, 196 aa)
- HisB1/GmhB, Histidinol phosphatase, HAD superfamily (COG0241; EC 3.1.3.15): MAMMFC1_RS11285 (WP_126308604.1, 177 aa)
- HIS2, Histidinol phosphatase, PHP family (COG1387; EC 3.1.3.15): MAMMFC1_RS07090 (WP_126307701.1, 572 aa), MAMMFC1_RS10620 (WP_126308491.1, 255 aa), MAMMFC1_RS12010 (WP_126308738.1, 240 aa)
- HisD, Histidinol dehydrogenase (COG0141; EC 1.1.1.23): MAMMFC1_RS15030 (WP_126309253.1, 446 aa)
